One subsystem of EMBL GEMs Thalassobius mediterraneus CECT 5383, a genome-scale metabolic model of Thalassobius mediterraneus CECT 5383: 38 reactions and 29 genes.
The model file names no subsystems; reactions are grouped by the subsystem or pathway that their identifiers have in BiGG, VMH, KEGG or MetaCyc, so a group may be only a fragment of its pathway.

reaction | equation | compartment | EC | gene rule | PMID
Calcium / sodium antiporter (1:1) | Calcium [cytosol] + Sodium [periplasm] ⇌ Sodium [cytosol] + Calcium [periplasm] | several | - | WP_058317741.1 | -
Chloride transport out via proton antiport (2:1) (periplasm) | H+ [cytosol] + 2 Chloride [periplasm] → 2 Chloride [cytosol] + H+ [periplasm] | several | - | - | -
Cuprous Oxidase (Cu+1) | 4 Cu+ + 4 H+ + O2 → 4 Cu2+ + 2 H2O | periplasm | 1.16.3 | WP_058320049.1 | -
Copper transport in via permease (no H+) | Cu2+ [periplasm] → Cu2+ [cytosol] | several | - | WP_025054192.1 | -
Iron (II) transport via ABC system (periplasm) | ATP [cytosol] + H2O [cytosol] + Fe2+ [periplasm] → ADP [cytosol] + Fe2+ [cytosol] + H+ [cytosol] + Phosphate [cytosol] | several | - | WP_058317270.1 | -
Iron (+2) transport in via permease (no H+) | Fe2+ [periplasm] → Fe2+ [cytosol] | several | - | WP_025054192.1 | -
Ferric-dicitrate transport via ABC system (periplasm) | ATP [cytosol] + H2O [cytosol] + Fe(III)hydroxamate [periplasm] → ADP [cytosol] + Fe(III)hydroxamate [cytosol] + H+ [cytosol] + Phosphate [cytosol] | several | - | - | -
Fe(III)hydroxamate reductase | 2 Fe(III)hydroxamate + Reduced riboflavin → 2 Fe2+ + 2 Fe(III)hydoxamate, unloaded + 2 H+ + Riboflavin | cytosol | - | - | -
Fe(III)hydroxamate unloaded secretion | Fe(III)hydoxamate, unloaded [cytosol] + H+ [periplasm] → H+ [cytosol] + Fe(III)hydoxamate, unloaded [periplasm] | several | - | - | -
Fe(III)hydroxamate unloaded secretion (extracellular) | Fe(III)hydoxamate, unloaded [periplasm] + H+ [periplasm] → H+ [cytosol] + Fe(III)hydoxamate, unloaded [extracellular space] | several | - | - | -
Fe-enterobactin transport via ABC system (periplasm) | ATP [cytosol] + H2O [cytosol] + Fe-enterobactin [periplasm] → ADP [cytosol] + Fe-enterobactin [cytosol] + H+ [cytosol] + Phosphate [cytosol] | several | 3.6.3.34 | - | -
Fe-enterobactin reduction (Fe(III)-unloading) | 2 Fe-enterobactin + Reduced riboflavin → 2 Enterochelin + 2 Fe2+ + 2 H+ + Riboflavin | cytosol | - | - | -
Enterochelin transport (secretion periplasm) | Enterochelin [periplasm] + H+ [periplasm] → H+ [cytosol] + Enterochelin [extracellular space] | several | - | WP_082645398.1 | -
Ferroxidase | 4 Fe2+ + 4 H+ + O2 → 4 Fe3+ + 2 H2O | periplasm | 1.16.3.1 | WP_058320049.1 | -
Iron (III) transport via ABC system (periplasm to cytoplasm) | ATP [cytosol] + H2O [cytosol] + Fe3+ [periplasm] → ADP [cytosol] + Fe3+ [cytosol] + H+ [cytosol] + Phosphate [cytosol] | several | 3.6.3.30 | WP_058317393.1 and WP_058317879.1 and WP_082645504.1 | -
Magnesium (Mg+2) ABC transporter (ubtake, periplasm) | ATP [cytosol] + H2O [cytosol] + Magnesium [periplasm] → ADP [cytosol] + H+ [cytosol] + Magnesium [cytosol] + Phosphate [cytosol] | several | 3.6.3.2 | WP_058317413.1 or WP_058320029.1 | -
Molybdate transport via ABC system (periplasm) | ATP [cytosol] + H2O [cytosol] + Molybdate [periplasm] → ADP [cytosol] + H+ [cytosol] + Molybdate [cytosol] + Phosphate [cytosol] | several | 3.6.3.29 | WP_058318348.1 and WP_058318349.1 and WP_082645417.1 | -
Sodium proton antiporter (H:NA is 2) (periplasm) | Sodium [cytosol] + 2 H+ [periplasm] → 2 H+ [cytosol] + Sodium [periplasm] | several | - | WP_058317178.1 or WP_058319933.1 | -
Sodium transport out via proton antiport (cytoplasm to periplasm) | Sodium [cytosol] + H+ [periplasm] → H+ [cytosol] + Sodium [periplasm] | several | - | WP_058317774.1 or WP_058319022.1 | -
Ammonia reversible transport (periplasm) | Ammonium [periplasm] ⇌ Ammonium [cytosol] | several | - | WP_058317309.1 (can also be spontaneous) | -
Nickle (Ni+2) transport out via proton antiport (periplasm) | Nickel [cytosol] + H+ [periplasm] → H+ [cytosol] + Nickel [periplasm] | several | - | WP_058320098.1 | -
O2 transport via diffusion (periplasm) | O2 [periplasm] ⇌ O2 [cytosol] | several | - | none (spontaneous) | -
Salmochelin S4 Fe III transport via ABC system periplasm | ATP [cytosol] + H2O [cytosol] + Salmochelin-S4-Fe-III [periplasm] → ADP [cytosol] + H+ [cytosol] + Phosphate [cytosol] + Salmochelin-S4-Fe-III [cytosol] | several | - | - | -
Salmochelin S4 Fe III reduction Fe III unloading | Reduced riboflavin + 2 Salmochelin-S4-Fe-III → 2 Fe2+ + 2 H+ + Riboflavin + 2 Salmochelin-S4 | cytosol | - | - | -
Salmochelin S4 transport secretion periplasm | H+ [periplasm] + Salmochelin-S4 [periplasm] → H+ [cytosol] + Salmochelin-S4 [extracellular space] | several | - | - | -
Sulfate transport via ABC system (periplasm) | ATP [cytosol] + H2O [cytosol] + Sulfate [periplasm] → ADP [cytosol] + H+ [cytosol] + Phosphate [cytosol] + Sulfate [cytosol] | several | 3.6.3.25 | WP_058318348.1 and WP_058318349.1 and WP_082645417.1 | -
Cadmium (Cd+2) transport out via proton antiport (periplasm) | Cadmium [cytosol] + H+ [periplasm] → H+ [cytosol] + Cadmium [periplasm] | several | - | WP_058320098.1 | -
Cadmium (+2) transport in via permease (no H+) | Cadmium [periplasm] → Cadmium [cytosol] | several | - | WP_025054192.1 | -
Cobalt (Co+2) transport out via proton antiport (periplasm) | Co2+ [cytosol] + H+ [periplasm] → H+ [cytosol] + Co2+ [periplasm] | several | - | WP_058320098.1 | -
Cobalt transport in via permease (no H+) | Co2+ [periplasm] → Co2+ [cytosol] | several | - | WP_025054192.1 | -
Potassium transport in via proton symport (periplasm) | H+ [periplasm] + Potassium [periplasm] → H+ [cytosol] + Potassium [cytosol] | several | - | WP_058317319.1 or (WP_058317319.1 and WP_058318011.1) | -
Potassium transport out via proton antiport (periplasm) | Potassium [cytosol] + H+ [periplasm] → H+ [cytosol] + Potassium [periplasm] | several | - | WP_058317862.1 or WP_058319022.1 | -
Manganese (Mn+2) transport out via proton antiport (periplasm) | Mn2+ [cytosol] + H+ [periplasm] → H+ [cytosol] + Mn2+ [periplasm] | several | - | WP_058320098.1 | -
Manganese transport in via permease (no H+) | Mn2+ [periplasm] → Mn2+ [cytosol] | several | - | WP_025054192.1 | -
Manganese Mn2 transport via ABC system periplasm | ATP [cytosol] + H2O [cytosol] + Mn2+ [periplasm] → ADP [cytosol] + H+ [cytosol] + Mn2+ [cytosol] + Phosphate [cytosol] | several | 3.6.3.35 | WP_058318988.1 and WP_058318989.1 and WP_058318990.1 and WP_082645455.1 | -
Zinc (Zn+2) transport out via proton antiport (periplasm) | Zinc [cytosol] + H+ [periplasm] → H+ [cytosol] + Zinc [periplasm] | several | - | WP_058320098.1 | -
Zinc transport in via permease (no H+) | Zinc [periplasm] → Zinc [cytosol] | several | - | WP_025054192.1 | -
Zinc (Zn+2) transport via ABC system (periplasm) | ATP [cytosol] + H2O [cytosol] + Zinc [periplasm] → ADP [cytosol] + H+ [cytosol] + Phosphate [cytosol] + Zinc [cytosol] | several | 3.6.3.5 | WP_058318252.1 and WP_058318254.1 and WP_058318421.1 | -

Genes: WP_058317741.1, WP_058320098.1, WP_025054192.1, WP_058320049.1, WP_058317270.1, WP_058317393.1, WP_058317879.1, WP_082645504.1, WP_082645398.1, WP_058317319.1, WP_058318011.1, WP_058317862.1, WP_058319022.1, WP_058317413.1, WP_058320029.1, WP_058318988.1, WP_058318989.1, WP_058318990.1, WP_082645455.1, WP_058318348.1, WP_058318349.1, WP_082645417.1, WP_058317178.1, WP_058319933.1, WP_058317774.1, WP_058317309.1, WP_058318252.1, WP_058318254.1, WP_058318421.1

Subsystem: Inorganic Ion Transport and Metabolism